Organism: Rattus norvegicus (translated from human by orthology)
Evidence: text mining, prediction, high-throughput screens or automatic expansion of pathway diagrams; not curated as such by hand

Text-mined or predicted regulation:
Transcription factors without a cited paper, each regulates transcription of [this gene product]: A0A8I5ZMQ8, E2f4, Ets1, Fos, Foxa1, Foxp1, Gata3, Runx1, Spi1, Tal1, Tfap2c [PAZAR, DoRothEA confidence D]; Egr1 [JASPAR, PAZAR, DoRothEA confidence C]

Target: Dhtkd1
Identifier: Q4KLP0
Protein name: 2-oxoadipate dehydrogenase complex component E1